Organism: Mustela putorius furo. Proteins placed by automatic annotation (unreviewed entries).

Sub-pathway: dimethylallyl diphosphate from isopentenyl diphosphate
Step 1 of 1: isopentenyl-diphosphate Delta-isomerase (EC 5.3.3.2). Genes: G9K561
  isopentenyl diphosphate = dimethylallyl diphosphate [RHEA:23284]

Pathway: dimethylallyl diphosphate biosynthesis (isoprenoid biosynthesis) in Mustela putorius furo.
